Ethanolamine degradation in Janthinobacterium psychrotolerans

Class: Amine and polyamine degradation. Proteins placed by automatic annotation (unreviewed entries).

Member: ethanolamine ammonia-lyase (EC 4.3.1.7). Genes: eutC (ASR47_1003269, A0A1A7BVS8), eutB (ASR47_1003265, A0A1A7BZU4)
  ethanolamine = acetaldehyde + NH4(+) [RHEA:15313]
